Nucleotide interconversion in Paeniclostridium sordellii W10
Subsystem of AGORA2 Paeniclostridium sordellii W10, a genome-scale metabolic model of Paeniclostridium sordellii W10, version 2.01. It holds 45 reactions and 33 genes.
Reactions are grouped by the subsystem they have in other AGORA2 strains.

- 2,3-cyclic UMP(1-) + Water → 3-UMP(2-) + proton in the cytoplasm. 2,3-Cyclic UMP 3-nucleotidohydrolase (EC 3.1.4.16), encoded by Paeniclostridium_sordellii_W10__.RAST.CDS.928 or Paeniclostridium_sordellii_W10__.RAST.CDS.705 or Paeniclostridium_sordellii_W10__.RAST.CDS.929. MetaNetX MNXR34.
- 2,3-Cyclic CMP + Water → 3-cmp + proton in the cytoplasm. 2,3-Cyclic CMP 3-nucleotidohydrolase (EC 3.1.4.16), encoded by Paeniclostridium_sordellii_W10__.RAST.CDS.929 or Paeniclostridium_sordellii_W10__.RAST.CDS.705 or Paeniclostridium_sordellii_W10__.RAST.CDS.928. MetaNetX MNXR35.
- 2,3-Cyclic AMP + Water → 3-AMP(2-) + proton in the cytoplasm. 2,3-Cyclic AMP 3-nucleotidohydrolase (EC 3.1.4.16), encoded by Paeniclostridium_sordellii_W10__.RAST.CDS.929 or Paeniclostridium_sordellii_W10__.RAST.CDS.928 or Paeniclostridium_sordellii_W10__.RAST.CDS.705. MetaNetX MNXR36.
- 2,3-Cyclic GMP + Water → 3-GMP + proton in the cytoplasm. 2,3-Cyclic GMP 3-nucleotidohydrolase (EC 3.1.4.16), encoded by Paeniclostridium_sordellii_W10__.RAST.CDS.929 or Paeniclostridium_sordellii_W10__.RAST.CDS.928 or Paeniclostridium_sordellii_W10__.RAST.CDS.705. MetaNetX MNXR37.
- AMP + ATP ⇌ 2 ADP in the cytoplasm. Adenylate Kinase (EC 2.7.4.3), encoded by Paeniclostridium_sordellii_W10__.RAST.CDS.1668. Rhea 12976; KEGG R00127; MetaNetX MNXR95450.
- AMP + triphosphate(5-) ⇌ ADP + Diphosphate in the cytoplasm. adenylate kinase (Inorganic triphosphate) (EC 2.7.4.3), encoded by Paeniclostridium_sordellii_W10__.RAST.CDS.1668. MetaNetX MNXR480.
- ATP → 3,5-cyclic AMP(1-) + Diphosphate in the cytoplasm. Adenylate Cyclase (EC 4.6.1.1), encoded by Paeniclostridium_sordellii_W10__.RAST.CDS.1432 or Paeniclostridium_sordellii_W10__.RAST.CDS.1432. Rhea 15392; KEGG R00089; MetaNetX MNXR95444.
- ADPribose + Water → AMP + 2 proton + alpha-D-Ribose 5-phosphate in the cytoplasm. ADPribose Diphosphatase (EC 3.6.1.13), encoded by Paeniclostridium_sordellii_W10__.RAST.CDS.2668 or Paeniclostridium_sordellii_W10__.RAST.CDS.1135. MetaNetX MNXR95480.
- L-aspartate + GTP + IMP → N6-(1,2-Dicarboxyethyl)-AMP + GDP + 2 proton + hydrogenphosphate in the cytoplasm. Adenylosuccinate Synthase (EC 6.3.4.4), encoded by Paeniclostridium_sordellii_W10__.RAST.CDS.3406. Rhea 15756; KEGG R01135; MetaNetX MNXR95495.
- Water + adenosine 3,5-bismonophosphate(4-) → AMP + hydrogenphosphate in the cytoplasm. 3, 5-Bisphosphate Nucleotidase (EC 3.1.3.7, 3.1.3.97), no gene assigned. Rhea 10043; KEGG R00188; MetaNetX MNXR96321.
- ATP + Cytidine → ADP + CMP + proton in the cytoplasm. ATPcytidine 5-Phosphotransferase (EC 2.7.1.213, 2.7.1.48), encoded by Paeniclostridium_sordellii_W10__.RAST.CDS.2677 or Paeniclostridium_sordellii_W10__.RAST.CDS.3181. Rhea 24677; KEGG R00513; MetaNetX MNXR97041.
- Cytidine + GTP → CMP + GDP + proton in the cytoplasm. cytidine kinase (GTP) (EC 2.7.1.213, 2.7.1.48), encoded by Paeniclostridium_sordellii_W10__.RAST.CDS.2677 or Paeniclostridium_sordellii_W10__.RAST.CDS.3181. Rhea 28165; KEGG R00517; MetaNetX MNXR97042.
- Cytidine + ITP(3-) → CMP + proton + IDP(3-) in the cytoplasm. ITPcytidine 5-phosphotransferase (EC 2.7.4.14), encoded by Paeniclostridium_sordellii_W10__.RAST.CDS.2189. MetaNetX MNXR73711.
- ATP + CMP ⇌ ADP + CDP in the cytoplasm. Cytidylate Kinase (CMP) (EC 2.7.4.14, 2.7.4.25), encoded by Paeniclostridium_sordellii_W10__.RAST.CDS.2189. Rhea 11603; KEGG R00512; MetaNetX MNXR97047.
- ATP + CDP ⇌ ADP + CTP in the cytoplasm. Nucleoside-Diphosphate Kinase (ATP:CDP) (EC 2.7.4.6), no gene assigned. Rhea 25240; KEGG R00570; MetaNetX MNXR101936.
- CTP + Reduced thioredoxin → dCTP + Water + Oxidized thioredoxin in the cytoplasm. ribonucleoside-triphosphate reductase (CTP) (EC 1.17.4.2), encoded by Paeniclostridium_sordellii_W10__.RAST.CDS.1730 or Paeniclostridium_sordellii_W10__.RAST.CDS.2483. KEGG R02022; MetaNetX MNXR104076.
- CDP + Reduced thioredoxin → dCDP + Water + Oxidized thioredoxin in the cytoplasm. Ribonucleoside-Diphosphate Reductase (CDP) (EC 1.17.4.1), encoded by unknown gene and Paeniclostridium_sordellii_W10__.RAST.CDS.2181 and Paeniclostridium_sordellii_W10__.RAST.CDS.2182. KEGG R02024; MetaNetX MNXR104064.
- ATP + dCMP ⇌ ADP + dCDP in the cytoplasm. Cytidylate Kinase (dCMP) (EC 2.7.4.13, 2.7.4.14, 2.7.4.25), encoded by Paeniclostridium_sordellii_W10__.RAST.CDS.2189. Rhea 25097; KEGG R01665; MetaNetX MNXR97053.
- 2-deoxyadenosine + Water + proton → Deoxyinosine + Ammonium in the cytoplasm. Deoxyadenosine Deaminase (EC 3.5.4.4), encoded by Paeniclostridium_sordellii_W10__.RAST.CDS.2104 or Paeniclostridium_sordellii_W10__.RAST.CDS.280. Rhea 28193; KEGG R02556; MetaNetX MNXR97076.
- ATP + 2-deoxyadenosine → ADP + dAMP(2-) + proton in the cytoplasm. Deoxyadenosine Kinase (EC 2.7.1.145, 2.7.1.74, 2.7.1.76), encoded by (Paeniclostridium_sordellii_W10__.RAST.CDS.3716 or Paeniclostridium_sordellii_W10__.RAST.CDS.3715) and (Paeniclostridium_sordellii_W10__.RAST.CDS.3715 or Paeniclostridium_sordellii_W10__.RAST.CDS.3716). Rhea 23455; KEGG R02089; MetaNetX MNXR97079.
- ATP + dAMP(2-) ⇌ ADP + dADP in the cytoplasm. ATP:AMP Phosphotransferase Ec:2.7.4.11, encoded by Paeniclostridium_sordellii_W10__.RAST.CDS.1668. MetaNetX MNXR68634.
- dATP + GMP ⇌ dADP + GDP in the cytoplasm. guanylate kinase (GMPdATP) (EC 2.7.4.8), encoded by Paeniclostridium_sordellii_W10__.RAST.CDS.2606. MetaNetX MNXR69139.
- ATP + Deoxyuridine → ADP + dUMP + proton in the cytoplasm. Deoxyuridine Kinase (ATP:Deoxyuridine) (EC 2.7.1.145, 2.7.1.21), encoded by Paeniclostridium_sordellii_W10__.RAST.CDS.1315. Rhea 28209; KEGG R02099; MetaNetX MNXR97817.
- Deoxyuridine + hydrogenphosphate ⇌ 2-Deoxy-D-ribose 1-phosphate + uracil in the cytoplasm. Deoxyuridine Phosphorylase (EC 2.4.2.1, 2.4.2.2, 2.4.2.3, 2.4.2.4), encoded by Paeniclostridium_sordellii_W10__.RAST.CDS.2672 or Paeniclostridium_sordellii_W10__.RAST.CDS.2021 or Paeniclostridium_sordellii_W10__.RAST.CDS.2213 or Paeniclostridium_sordellii_W10__.RAST.CDS.945 or Paeniclostridium_sordellii_W10__.RAST.CDS.2673 or Paeniclostridium_sordellii_W10__.RAST.CDS.2019. Rhea 22827; KEGG R02484; MetaNetX MNXR97818.
- Water + IMP + Nicotinamide adenine dinucleotide → proton + Nicotinamide adenine dinucleotide - reduced + Xanthosine 5-phosphate in the cytoplasm. IMP Dehydrogenase (EC 1.1.1.205), encoded by Paeniclostridium_sordellii_W10__.RAST.CDS.1296 or Paeniclostridium_sordellii_W10__.RAST.CDS.3707 or Paeniclostridium_sordellii_W10__.RAST.CDS.488. Rhea 11711; KEGG R01130; MetaNetX MNXR100830.
- ATP + L-glutamine + Water + Xanthosine 5-phosphate → AMP + L-glutamate + GMP + 2 proton + Diphosphate in the cytoplasm. GMP Synthase (EC 6.3.5.2), encoded by Paeniclostridium_sordellii_W10__.RAST.CDS.3706. Rhea 11683; KEGG R01231; MetaNetX MNXR100384.
- ATP + GMP ⇌ ADP + GDP in the cytoplasm. Guanylate Kinase (GMP:ATP) (EC 2.7.4.8), encoded by Paeniclostridium_sordellii_W10__.RAST.CDS.2606. Rhea 20783; KEGG R00332; MetaNetX MNXR100144.
- ATP + GDP ⇌ ADP + GTP in the cytoplasm. Nucleoside-Diphosphate Kinase (ATP:GDP) (EC 2.7.4.6), no gene assigned. Rhea 27689; KEGG R00330; MetaNetX MNXR96119.
- ATP + UDP ⇌ ADP + UTP in the cytoplasm. Nucleoside-Diphosphate Kinase (ATP:UDP) (EC 2.7.4.6), no gene assigned. Rhea 25101; KEGG R00156; MetaNetX MNXR101935.
- Cytidine + UTP → CMP + proton + UDP in the cytoplasm. UTPcytidine 5-phosphotransferase (EC 2.7.1.48), encoded by Paeniclostridium_sordellii_W10__.RAST.CDS.2677 or Paeniclostridium_sordellii_W10__.RAST.CDS.3181. MetaNetX MNXR73672.
- Reduced thioredoxin + UTP → dUTP + Water + Oxidized thioredoxin in the cytoplasm. ribonucleoside-triphosphate reductase (UTP) (EC 1.17.4.2), encoded by Paeniclostridium_sordellii_W10__.RAST.CDS.2483 or Paeniclostridium_sordellii_W10__.RAST.CDS.1730. KEGG R02023; MetaNetX MNXR104079.
- Adenosine + hydrogenphosphate ⇌ Adenine + alpha-D-Ribose 1-phosphate in the cytoplasm. Purine-Nucleoside Phosphorylase (Adenosine) (EC 2.4.2.1), encoded by Paeniclostridium_sordellii_W10__.RAST.CDS.2213 or Paeniclostridium_sordellii_W10__.RAST.CDS.2021 or Paeniclostridium_sordellii_W10__.RAST.CDS.945 or Paeniclostridium_sordellii_W10__.RAST.CDS.2672. Rhea 27645; KEGG R01561; MetaNetX MNXR103343.
- Adenine + Water + proton → Hypoxanthine + Ammonium in the cytoplasm. adenine deaminase (EC 3.5.4.2), encoded by Paeniclostridium_sordellii_W10__.RAST.CDS.1841. Rhea 23691; KEGG R01244; MetaNetX MNXR95443.
- hydrogenphosphate + xanthosine ⇌ alpha-D-Ribose 1-phosphate + Xanthine in the cytoplasm. Purine-Nucleoside Phosphorylase (Xanthosine) (EC 2.4.2.-, 2.4.2.1), encoded by Paeniclostridium_sordellii_W10__.RAST.CDS.2021 or Paeniclostridium_sordellii_W10__.RAST.CDS.2213 or Paeniclostridium_sordellii_W10__.RAST.CDS.945 or Paeniclostridium_sordellii_W10__.RAST.CDS.2672. Rhea 27641; KEGG R02297; MetaNetX MNXR103349.
- ADP + Reduced thioredoxin → dADP + Water + Oxidized thioredoxin in the cytoplasm. Ribonucleoside-Diphosphate Reductase (ADP) (EC 1.17.4.1), encoded by unknown gene and Paeniclostridium_sordellii_W10__.RAST.CDS.2181 and Paeniclostridium_sordellii_W10__.RAST.CDS.2182. KEGG R02017; MetaNetX MNXR104060.
- GDP + Reduced thioredoxin → dGDP + Water + Oxidized thioredoxin in the cytoplasm. Ribonucleoside-Diphosphate Reductase (GDP) (EC 1.17.4.1), encoded by Paeniclostridium_sordellii_W10__.RAST.CDS.2182 and Paeniclostridium_sordellii_W10__.RAST.CDS.2181 and unknown gene. KEGG R02019; MetaNetX MNXR104062.
- ATP + dGMP ⇌ ADP + dGDP in the cytoplasm. Deoxyguanylate Kinase (dGMP:ATP) (EC 2.7.4.12, 2.7.4.13, 2.7.4.8), encoded by Paeniclostridium_sordellii_W10__.RAST.CDS.2606. Rhea 12700; KEGG R02090; MetaNetX MNXR97320.
- Reduced thioredoxin + UDP → dUDP + Water + Oxidized thioredoxin in the cytoplasm. Ribonucleoside-Diphosphate Reductase (UDP) (EC 1.17.4.1), encoded by Paeniclostridium_sordellii_W10__.RAST.CDS.2182 and Paeniclostridium_sordellii_W10__.RAST.CDS.2181 and unknown gene. KEGG R02018; MetaNetX MNXR104066.
- ATP + Reduced thioredoxin → dATP + Water + Oxidized thioredoxin in the cytoplasm. ribonucleoside-triphosphate reductase (ATP) (EC 1.17.4.2), encoded by Paeniclostridium_sordellii_W10__.RAST.CDS.2483 or Paeniclostridium_sordellii_W10__.RAST.CDS.1730. KEGG R02014; MetaNetX MNXR104070.
- GTP + Reduced thioredoxin → dGTP + Water + Oxidized thioredoxin in the cytoplasm. ribonucleoside-triphosphate reductase (GTP) (EC 1.17.4.2), encoded by Paeniclostridium_sordellii_W10__.RAST.CDS.2483 or Paeniclostridium_sordellii_W10__.RAST.CDS.1730. KEGG R02020; MetaNetX MNXR104073.
- ATP + Thymidine → ADP + dTMP + proton in the cytoplasm. Thymidine Kinase (ATP:Thymidine) (EC 2.7.1.145, 2.7.1.21), encoded by Paeniclostridium_sordellii_W10__.RAST.CDS.1315. KEGG R01567; MetaNetX MNXR104885.
- ATP + dTMP → ADP + dTDP in the cytoplasm. DTMP Kinase (EC 2.7.4.12, 2.7.4.13, 2.7.4.9), encoded by Paeniclostridium_sordellii_W10__.RAST.CDS.1374. Rhea 13520; KEGG R02094; MetaNetX MNXR97804.
- ATP + dTDP ⇌ ADP + dTTP in the cytoplasm. Nucleoside-Diphosphate Kinase (ATP:dTDP) (EC 2.7.4.6), no gene assigned. Rhea 27685; KEGG R02093; MetaNetX MNXR101937.
- ATP + UMP ⇌ ADP + UDP in the cytoplasm. UMP Kinase (EC 2.7.4.14, 2.7.4.22, 2.7.4.4), no gene assigned. KEGG R00158; MetaNetX MNXR105118.
- ATP + Deoxyguanosine → ADP + dGMP + proton in the cytoplasm. ATP:Deoxyguanosine 5-Phosphotransferase (EC 2.7.1.113), encoded by (Paeniclostridium_sordellii_W10__.RAST.CDS.3716 or Paeniclostridium_sordellii_W10__.RAST.CDS.3715) and (Paeniclostridium_sordellii_W10__.RAST.CDS.3716 or Paeniclostridium_sordellii_W10__.RAST.CDS.3715). MetaNetX MNXR1527.